Ethanolamine degradation in Senegalia massiliensis

Class: Amine and polyamine degradation. Proteins placed by automatic annotation (unreviewed entries).

Member: ethanolamine ammonia-lyase (EC 4.3.1.7). Genes: eutC (D3Z33_04665, A0A845QV87), eutB (D3Z33_04670, A0A845QYC9)
  ethanolamine = acetaldehyde + NH4(+) [RHEA:15313]
